Organism: Beta vulgaris
Source: MapMan bin assignment (PLAZA 5.0)

Genes assigned to this bin (1):
- EL10Ac4g08968

MapMan bin: Protein biosynthesis > ribosome biogenesis > small ribosomal subunit (SSU) > SSU processome > pre-40S ribosomal subunit nuclear assembly > assembly factor (Rrp9/YAO1)
Identifier: 17.1.3.2.1.8
Parent bin: Protein biosynthesis > ribosome biogenesis > small ribosomal subunit (SSU) > SSU processome > pre-40S ribosomal subunit nuclear assembly
